Tryptophan metabolism in Vagococcus fluvialis DSM 5731
Subsystem of AGORA2 Vagococcus fluvialis DSM 5731, a genome-scale metabolic model of Vagococcus fluvialis DSM 5731, version 2.01. It holds 4 reactions and 4 genes.

1. Acetyl Coenzyme A C-Acetyltransferase (ACACT1r), EC 2.3.1.9
   2 Acetyl-CoA <-> Acetoacetyl-CoA + CoA  (cytosol)
   Genes: (DFR54_RS04175 or DFR54_RS09075 or DFR54_RS07845) or (DFR54_RS04175 or DFR54_RS09075 or DFR54_RS07845)
   Rhea 21039; KEGG R00238; MetaNetX MNXR95194

2. tryptophan synthase (indoleglycerol phosphate) (TRPS1), EC 4.2.1.20
   C-(3-Indolyl)-glycerol 3-phosphate + L-serine -> Glyceraldehyde 3-phosphate + H2O + L-tryptophan  (cytosol)
   Genes: unknown gene and DFR54_RS09525
   MetaNetX MNXR7565

3. (1S,2R)-1-C-(indol-3-yl)glycerol 3-phosphate (TRPS3r), EC 4.2.1.20
   C-(3-Indolyl)-glycerol 3-phosphate <-> Glyceraldehyde 3-phosphate + Indole  (cytosol)
   Genes: unknown gene and DFR54_RS09525
   MetaNetX MNXR9546

4. tryptophan synthase (indole) (TRPS2), EC 4.2.1.122, 4.2.1.20
   Indole + L-serine -> H2O + L-tryptophan  (cytosol)
   Genes: DFR54_RS09525 and unknown gene